Gut microbiome atlas model msp_1261, a genome-scale metabolic model of unclassified Clostridiales 2 (metagenomic species pangenome msp_1261): subsystems with one or two reactions
The model file names no subsystems; reactions are grouped by the subsystem or pathway that their identifiers have in BiGG, VMH, KEGG or MetaCyc, so a group may be only a fragment of its pathway.

(aminomethyl)phosphonate degradation
1. Pyrophosphate phosphohydrolase, EC 3.6.1.1
   H2O + PPi -> 2 Phosphate + 2 H+  (cytosol)

Vitamin B6 metabolism
1. ATP:pyridoxal 5'-phosphotransferase, EC 2.7.1.35
   ATP + Pyridoxal -> ADP + Pyridoxal phosphate  (cytosol)

D-Alanine metabolism
1. L-Alanine racemase, EC 5.1.1.1
   L-Alanine <-> D-Alanine  (cytosol)
2. D-AlanineD-Alanine ligase (ADP-forming), EC 6.3.2.4
   ATP + 2 D-Alanine -> ADP + Phosphate + H+ + Ala-Ala  (cytosol)

Glutathione metabolism
1. glutathione hydralase (periplasmic), EC 2.3.2.2, 3.4.11.4
   H2O + GSH <-> L-Glutamate + Cys-Gly  (cytosol)
2. membrane alanyl aminopeptidase, EC 3.4.11.2, 3.4.11.1, 3.4.11.23, 3.4.13.3
   H2O + Cys-Gly <-> Glycine + L-Cysteine  (cytosol)

Tryptophan metabolism
1. L-Tryptophan:oxygen 2-oxidoreductase(decarboxylating), EC 1.13.12.3
   O2 + L-Tryptophan -> H2O + CO2 + Indole-3-acetamide  (cytosol)

guaiacol biosynthesis
1. S-Adenosyl-L-methionine:catechol O-methyltransferase, EC 2.1.1.6
   S-Adenosyl-L-methionine + Catechol -> S-Adenosyl-homocysteine + H+ + Guaiacol  (cytosol)

glycerol degradation V
1. Phosphoenolpyruvate:glycerone phosphotransferase, EC 2.7.1.121
   Phosphoenolpyruvate + Glycerone -> Pyruvate + Glycerone-phosphate  (cytosol)

choline-O-sulfate degradation
1. Choline sulfate sulfohydrolase, EC 3.1.6.6
   H2O + Choline sulfate -> Sulfate + H+ + Choline  (cytosol)

Carbon fixation in photosynthetic organisms
1. D-Fructose 6-phosphate:D-glyceraldehyde-3-phosphate glycolaldehyde, EC 2.2.1.1
   D-fructose-6-phosphate + Glyceraldehyde3-phosphate <-> D-Xylulose5-phosphate + D-Erythrose4-phosphate  (cytosol)
2. Sedoheptulose 1,7-bisphosphate D-glyceraldehyde-3-phosphate-lyase, EC 4.1.2.13
   Sedoheptulose 1,7-bisphosphate <-> Glycerone-phosphate + D-Erythrose4-phosphate  (cytosol)

Biotin metabolism
1. Biotin:CoA ligase (AMP-forming), EC 6.2.1.11, 6.3.4.9, 6.3.4.10, 6.3.4.11, 6.3.4.15
   PPi + Biotinyl-5-AMP -> ATP + H+ + BIOT  (cytosol)
2. Biotinyl-5'-AMP:apo-[carboxylase] ligase (AMP-forming), EC 6.3.4.9, 6.3.4.10, 6.3.4.11, 6.3.4.15
   Biotinyl-5-AMP + Apo-[carboxylase] -> AMP + Holo-[carboxylase]  (cytosol)

Butanoate metabolism
1. butyraldehyde:NAD+ oxidoreductase (CoA-acetylating), EC 1.2.1.10, 1.2.1.57
   NAD + CoA + Butanal -> NADH + H+ + Butyryl-CoA  (cytosol)
2. (S,S)-Butane-2,3-diol:NAD+ oxidoreductase, EC 1.1.1.76
   NADH + H+ + ACTN -> NAD + (S,S)-2,3-Butanediol  (cytosol)

Toluene degradation
1. 4-hydroxybenzaldehyde:NAD+ oxidoreductase, EC 1.2.1.28, 1.2.1.64, 1.2.1.67
   H2O + NAD + p-Hydroxybenzaldehyde -> NADH + 2 H+ + 4-Hydroxybenzoate  (cytosol)

Synthesis and degradation of ketone bodies
1. (S)-3-Hydroxy-3-methylglutaryl-CoA acetoacetate-lyase, EC 4.1.3.4
   HMG-CoA <-> Acetyl-CoA + Acetoacetate  (cytosol)

succinoglycan biosynthesis
1. UDP galactose:undecaprenyl-phosphate galactose phosphotransferase, EC 2.7.8.6
   UDP-galactose + Undecaprenylphosphate <-> UMP + alpha-D-Galactosyl-diphosphoundecaprenol  (cytosol)

L-idonate degradation
1. D-Gluconate:NAD+ 5-oxidoreductase, EC 1.1.1.69
   NADH + H+ + 5-Dehydrogluconate -> NAD + GLCN  (cytosol)
2. D-Gluconate:NADP+ 5-oxidoreductase, EC 1.1.1.69
   NADPH + H+ + 5-Dehydrogluconate -> NADP + GLCN  (cytosol)

sedoheptulose bisphosphate bypass
1. ATP:Sedoheptulose 7-phosphate 1-phosphotransferase, EC 2.7.1.11
   ATP + Sedoheptulose7-phosphate -> ADP + Sedoheptulose 1,7-bisphosphate  (cytosol)

L-lysine biosynthesis I
1. L-Aspartate-4-semialdehyde hydro-lyase (adding pyruvate and, EC 4.2.1.52
   Pyruvate + L-Aspartate4-semialdehyde -> 2 H2O + H+ + Dihydrodipicolinate  (cytosol)

Cyanoamino acid metabolism
1. amygdalin beta-glucosidase, EC 3.2.1.117
   H2O + (R)-Amygdalin -> D-Glucose + (R)-Prunasin  (cytosol)
2. (R)-Prunasin beta-D-glucohydrolase, EC 3.2.1.118
   H2O + (R)-Prunasin -> D-Glucose + Mandelonitrile  (cytosol)

glycocholate metabolism (bacteria)
1. 3alpha,7alpha,12alpha-Trihydroxy-5beta-cholanate:NAD+, EC 1.1.1.159
   NADH + H+ + 3alpha,12alpha-Dihydroxy-7-oxo-5beta-cholanate -> NAD + Cholate  (cytosol)

Histidine metabolism
1. L-Histidinol-phosphate phosphohydrolase, EC 3.1.3.15
   H2O + L-histidinol-phosphate -> Phosphate + H+ + L-Histidinol  (cytosol)
2. 5-Amino-2-oxopentanoate:2-oxoglutarate aminotransferase, EC 2.6.1.9
   2-Oxoglutarate + L-histidinol-phosphate <-> L-Glutamate + imidazole acetol-phosphate  (cytosol)

Aminobenzoate degradation
1. 4-Nitrophenyl phosphate phosphohydrolase, EC 3.1.3.1, 3.1.3.2, 3.1.3.41
   H2O + 4-Nitrophenyl phosphate -> Phosphate + H+ + PNP  (cytosol)

L-cysteine degradation III
1. 3-mercaptopyruvate:cyanide sulfurtransferase, EC 2.8.1.2
   HCN + Mercaptopyruvate <-> Pyruvate + H+ + Thiocyanate  (cytosol)

superpathway of seleno-compound metabolism
1. O3-Acetyl-L-serine acetate-lyase (adding hydrogen sulfide), EC 2.5.1.47
   O-Acetyl-L-serine + Selenide <-> Acetate + H+ + Selenocysteine  (cytosol)

D-Arginine and D-ornithine metabolism
1. D-threo-2,4-diaminopentanoate:NADP+ oxidoreductase(phosphorylating), EC 1.2.1.12, 1.4.1.12
   H2O + NADP + 2,4-Diaminopentanoate <-> NADPH + NH3 + H+ + 2-Amino-4-oxopentanoate  (cytosol)

enterobacterial common antigen biosynthesis
1. dTDP-4-amino-4,6-dideoxy-D-galactose:2-oxoglutarate aminotransferase, EC 2.6.1.59, 2.6.1.33
   2-Oxoglutarate + dTDP-4-amino-4,6-dideoxy-D-galactose -> L-Glutamate + dTDP-4-oxo-6-deoxy-D-glucose  (cytosol)
2. UDP-N-acetylglucosamine:undecaprenylphosphate N-acetylglucosamine -1-phosphate transferase, EC 2.7.8.33
   UDP-N-acetylglucosamine + Undecaprenylphosphate <-> UMP + Undecaprenyl diphospho N-acetyl-glucosamine  (cytosol)

lactose degradation II
1. 3-Ketolactose galactohydrolase, EC 3.2.1.23
   H2O + 3-Ketolactose -> beta-D-Glucose + 3-Keto-beta-D-galactose  (cytosol)

Phenylpropanoid biosynthesis
1. beta-D-Glucosyl-2-coumarinate glucohydrolase, EC 3.2.1.21
   H2O + beta-D-Glucosyl-2-coumarinate -> D-Glucose + 2-Coumarinate  (cytosol)
2. S-adenosyl-L-methionine:caffeoyl-CoA 3-O-methyltransferase, EC 2.1.1.104
   S-Adenosyl-L-methionine + 5-Hydroxyferuloyl-CoA <-> S-Adenosyl-homocysteine + H+ + Sinapoyl-CoA  (cytosol)

Chlorocyclohexane and chlorobenzene degradation
1. Chloroacetic acid halidohydrolase, EC 3.8.1.2, 3.8.1.3
   H2O + Chloroacetic acid <-> H+ + Cl- + Glycolate  (cytosol)

Biosynthesis of ansamycins
1. sedoheptulose-7-phosphate:D-glyceraldehyde-3-phosphate, EC 2.2.1.1
   ribose-5-phosphate + Aminofructose 6-phosphate -> Sedoheptulose7-phosphate + Iminoerythrose 4-phosphate  (cytosol)

Naphthalene degradation
1. alcohol:NAD+ oxidoreductase, EC 1.1.1.1
   NADH + H+ + 1-Naphthaldehyde -> NAD + 1-Naphthalenemethanol  (cytosol)
2. alcohol:NAD+ oxidoreductase, EC 1.1.1.1
   NADH + H+ + 2-Naphthaldehyde -> NAD + (2-Naphthyl)methanol  (cytosol)

glycine betaine biosynthesis IV (from glycine)
1. S-adenosyl-L-methionine:sarcosine N-methyltransferase, EC 2.1.1.156, 2.1.1.157
   S-Adenosyl-L-methionine + Sarcosine -> S-Adenosyl-homocysteine + H+ + Dimethylglycine  (cytosol)
2. S-adenosyl-L-methionine:N,N-dimethylglycine N-methyltransferase, EC 2.1.1.157
   S-Adenosyl-homocysteine + H+ + BET -> S-Adenosyl-L-methionine + Dimethylglycine  (cytosol)

long-chain fatty acid activation
1. fatty-acid--CoA ligase (tetradecanoate), EC 6.2.1.3
   ATP + CoA + H+ + Myristic acid -> PPi + AMP + Myristoyl-CoA  (cytosol)

Fatty Acid Degradation
1. primary_alcohol:NAD+ oxidoreductase, EC 1.1.1.1, 1.1.1.71
   NADH + H+ + RCHO -> NAD + 1-Alcohol  (cytosol)

N-Glycan biosynthesis
1. GDPmannose:dolichyl-phosphate O-beta-D-mannosyltransferase, EC 2.4.1.83
   GDP-mannose + Dolichyl phosphate <-> GDP + Dolichyl phosphate D-mannose  (cytosol)

Ether lipid metabolism
1. Acetyl-CoA:1-alkyl-sn-glycero-3-phosphate 2-O-acetyltransferase, EC 2.3.1.51
   Acyl-CoA + 1-Alkyl-sn-glycero-3-phosphate -> CoA + 2-Acyl-1-alkyl-sn-glycero-3-phosphate  (cytosol)

Glycosphingolipid biosynthesis - ganglio series
1. N-Acetyl-D-galactosaminyl-(N-acetylneuraminyl)-D-galactosyl-D-, EC 3.2.1.52
   H2O + GM2 -> N-Acetyl-D-chondrosamine + GM3  (cytosol)

Penicillin and cephalosporin biosynthesis
1. Penicillin hydrolase, EC 3.5.2.6
   H2O + Penam -> H+ + Penicilloic acid  (cytosol)

UREA CYCLE
1. rxn07456, EC 6.3.5.5
   2 ATP + NH3 + H2CO3 -> 2 ADP + Phosphate + H+ + Carbamoylphosphate  (cytosol)

Ascorbate and aldarate metabolism
1. rxn07489, EC 3.1.3.-
   H2O + L-Galactose 1-phosphate -> Phosphate + H+ + L-Galactose  (cytosol)

Biosynthesis of unsaturated fatty acids
1. rxn07573, EC 1.1.1.-
   NADPH + H+ + 3-Oxostearoyl-CoA -> NADP + 3-Hydroxystearoyl-CoA  (cytosol)

Lipoic acid metabolism
1. ATP:lipoate adenylyltransferase, EC 2.7.7.63
   ATP + H+ + Lipoate <-> PPi + Lipoyl-AMP  (cytosol)
2. rxn07585, EC 2.7.7.63
   Lipoyl-AMP + Apoprotein -> AMP + H+ + Protein N6-(lipoyl)lysine  (cytosol)

superpathway of cytosolic glycolysis (plants), pyruvate dehydrogenase and TCA cycle
1. 2-Oxogluterate dehydrogenase, EC 1.2.4.2, 1.8.1.4, 2.3.1.61
   NAD + CoA + 2-Oxoglutarate -> NADH + CO2 + Succinyl-CoA  (cytosol)

superpathway of fatty acid biosynthesis II (plant)
1. enoyl-[acyl-carrier-protein] reductase (NADH) (n-C16:0), EC 1.3.1.9
   NADH + H+ + (2E)-Hexadecenoyl-[acp] -> NAD + Palmitoyl-ACP  (cytosol)
2. fatty-acyl-ACP hydrolase, EC 3.1.2.14
   H2O + Palmitoyl-ACP -> H+ + Palmitate + ACP  (cytosol)

palmitate biosynthesis I (animals and fungi)
1. enoyl-[acyl-carrier-protein] reductase (NADPH) (n-C16:0), EC 1.3.1.10
   NADPH + H+ + (2E)-Hexadecenoyl-[acp] -> NADP + Palmitoyl-ACP  (cytosol)

superpathway of branched chain amino acid biosynthesis
1. ketol-acid reductoisomerase (2-Acetolactate), EC 1.1.1.86
   NADPH + H+ + 2-Aceto-2-hydroxybutanoate -> NADP + 2,3-Dihydroxy-3-methylvalerate  (cytosol)

superpathway of phospholipid biosynthesis I (bacteria)
1. stearoyl-glycerol-3-phosphate O-acyltransferase, EC 2.3.1.15
   Glycerol-3-phosphate + strcoa -> CoA + 1-octadecanoyl-sn-glycerol 3-phosphate  (cytosol)

Retinol metabolism
1. retinol: NADP+ oxidoreductase, EC 1.1.1.-, 1.1.1.300
   NADPH + H+ + Retinal -> NADP + Retinol  (cytosol)

Drug metabolism - cytochrome P450
1. Monoethylglycinexylidide amidohydrolase, EC 3.1.1.1
   H2O + Monoethylglycinexylidide <-> H+ + 2,6-DMA + N-Ethylglycine  (cytosol)

sulfide oxidation III (persulfide dioxygenase)
1. S-sulfanylglutathione:oxygen oxidoreductase, EC 1.13.11.18
   H2O + O2 + S-Sulfanylglutathione -> GSH + Sulfite  (cytosol)

Chloroalkane and chloroalkene degradation
1. trans-3-Chloro-2-propene-1-ol:NAD+ oxidoreductase, EC 1.1.1.1
   NAD + trans-3-Chloro-2-propene-1-ol <-> NADH + H+ + 3-Chloroallyl aldehyde  (cytosol)
2. cis-3-Chloro-2-propene-1-ol:NAD+ oxidoreductase, EC 1.1.1.1
   NAD + cis-3-Chloro-2-propene-1-ol <-> NADH + H+ + cis-3-Chloroallyl aldehyde  (cytosol)

ATP biosynthesis
1. ATP synthase (four protons for one ATP) (periplasm), EC 3.6.3.14, 7.1.2.2
   ADP [cytosol] + Phosphate [cytosol] + 4 H+ [extracellularC] -> H2O [cytosol] + ATP [cytosol] + 3 H+ [cytosol]

L-leucine degradation I
1. 4-Methyl-2-oxopentanoate:NAD+ oxidoreductase, EC 1.2.1.25
   ADP + Phosphate + Isovaleryl-CoA -> ATP + CoA + Isovaleric acid  (cytosol)